Pathway: Tryptophan metabolism - Devosia salina
KEGG pathway dsal00380
Organism: Devosia salina (Prokaryotes > Bacteria > Alphaproteobacteria > Devosia)
Projected from a reference pathway through KEGG orthologs, so not all of it need apply to this organism.
Class: Metabolism > Amino acid metabolism

Reactions
- 3-Hydroxyanthranilate => Cinnavalininate. 2 3-Hydroxyanthranilate + 4 Oxygen <=> Cinnavalininate + 2 Superoxide + 2 Hydrogen peroxide + 2 H+ (R02670, EC 1.11.1.21). Catalysed by catalase-peroxidase: katG (K1X15_12335).
- Indole-3-acetaldehyde => Indole-3-acetate. Indole-3-acetaldehyde + NAD+ + H2O <=> Indole-3-acetate + NADH + H+ (R02678, EC 1.2.1.3). Catalysed by aldehyde dehydrogenase (NAD+): K1X15_19065, K1X15_01960.
- (Indol-3-yl)acetamide => Indole-3-acetate. (Indol-3-yl)acetamide + H2O <=> Indole-3-acetate + Ammonia (R03096, EC 3.5.1.4). Catalysed by amidase: K1X15_00955.
- 2-Oxoadipate => Glutaryl-CoA. 2-Oxoadipate + CoA + NAD+ <=> Glutaryl-CoA + CO2 + NADH + H+ (R01933, EC 1.2.1.-). Catalysed by dihydrolipoyl dehydrogenase: lpdA (K1X15_08395), lpdA (K1X15_15085); 2-oxoglutarate dehydrogenase E2 component (dihydrolipoamide succinyltransferase): odhB (K1X15_15105).
- Crotonoyl-CoA => (S)-3-Hydroxybutanoyl-CoA. (S)-3-Hydroxybutanoyl-CoA <=> Crotonoyl-CoA + H2O (R03026, EC 4.2.1.17). Catalysed by 3-hydroxyacyl-CoA dehydrogenase / enoyl-CoA hydratase / 3-hydroxybutyryl-CoA epimerase: K1X15_17095.
- (S)-3-Hydroxybutanoyl-CoA => Acetoacetyl-CoA. (S)-3-Hydroxybutanoyl-CoA + NAD+ <=> Acetoacetyl-CoA + NADH + H+ (R01975, EC 1.1.1.35). Catalysed by 3-hydroxyacyl-CoA dehydrogenase / enoyl-CoA hydratase / 3-hydroxybutyryl-CoA epimerase: K1X15_17095.
- Acetoacetyl-CoA => Acetyl-CoA. 2 Acetyl-CoA <=> CoA + Acetoacetyl-CoA (R00238, EC 2.3.1.9). Catalysed by acetyl-CoA C-acetyltransferase: K1X15_03640, K1X15_17090, K1X15_19100, K1X15_01020.
- 5-Hydroxyindoleacetaldehyde => 5-Hydroxyindoleacetate. 5-Hydroxyindoleacetaldehyde + NAD+ + H2O <=> 5-Hydroxyindoleacetate + H+ + NADH (R04903, EC 1.2.1.3). Catalysed by aldehyde dehydrogenase (NAD+): K1X15_19065, K1X15_01960.
